Photosynthesis > photophosphorylation > photosystem II > assembly > HCF244-OHP assembly factor complex > scaffold component HCF244
Brassica napus, MapMan bin assignment (PLAZA 5.0)

Identifier: 1.1.1.3.7.1
Parent bin: Photosynthesis > photophosphorylation > photosystem II > assembly > HCF244-OHP assembly factor complex

Genes assigned to this bin (2):
- C03p84930
- A08p16240
